A KEGG organism pathway
Organism: Arthrobacter zhaoxinii (Prokaryotes > Bacteria > Actinomycetota > Arthrobacter)
Genes are placed on KEGG's reference pathway by orthology. The organism may not use every step.

Reaction sequence 1:
1. D-Glucose 1-phosphate => dTDP-glucose. dTTP + D-Glucose 1-phosphate <=> Diphosphate + dTDP-glucose (R02328, EC 2.7.7.24). Catalysed by glucose-1-phosphate thymidylyltransferase: rfbA (N2K95_11510).
2. dTDP-glucose => dTDP-4-oxo-6-deoxy-D-glucose. dTDP-glucose <=> dTDP-4-oxo-6-deoxy-D-glucose + H2O (R06513, EC 4.2.1.46). Catalysed by dTDP-glucose 4,6-dehydratase: rfbB (N2K95_11515).
3. dTDP-4-oxo-6-deoxy-D-glucose <=> dTDP-4-dehydro-beta-L-rhamnose (R06514, EC 5.1.3.13). Catalysed by dTDP-4-dehydrorhamnose 3,5-epimerase/reductase: N2K95_11520.
4. dTDP-4-dehydro-beta-L-rhamnose => dTDP-L-rhamnose. dTDP-L-rhamnose + NADP+ <=> dTDP-4-dehydro-beta-L-rhamnose + NADPH + H+ (R02777, EC 1.1.1.133). Catalysed by dTDP-4-dehydrorhamnose 3,5-epimerase/reductase: N2K95_11520.

Further reactions:
* D-Glucose 1-phosphate <=> D-Glucose 6-phosphate (R08639, EC 5.4.2.2). Catalysed by phosphoglucomutase: pgm (N2K95_00350).
* D-Glucose 6-phosphate <=> 1D-myo-Inositol 3-phosphate (R07324, EC 5.5.1.4). Catalysed by myo-inositol-1-phosphate synthase: N2K95_06840, N2K95_16125.
* 1D-myo-Inositol 3-phosphate => myo-Inositol. 1D-myo-Inositol 3-phosphate + H2O <=> myo-Inositol + Orthophosphate (R01187, EC 3.1.3.25). Catalysed by myo-inositol-1(or 4)-monophosphatase: N2K95_05010.
* D-Glucose => D-Glucose 6-phosphate. ATP + D-Glucose <=> ADP + D-Glucose 6-phosphate (R00299, EC 2.7.1.2). Catalysed by glucokinase: N2K95_01555, N2K95_06135.

Name of this pathway: Streptomycin biosynthesis - Arthrobacter zhaoxinii
KEGG pathway azx00521
Class: Metabolism > Biosynthesis of other secondary metabolites

Modules complete in this genome:
* dTDP-L-Rha biosynthesis, Glc-1P => dTDP-L-Rha (M00793)
